Pentose and glucuronate interconversions in Klebsiella pneumoniae ERR2221115
Subsystem of AGORA2 Klebsiella pneumoniae ERR2221115, a genome-scale metabolic model of Klebsiella pneumoniae ERR2221115, version 2.01. It holds 18 reactions and 18 genes.
Reactions are grouped by the subsystem they have in other AGORA2 strains.

1. arabinose-5-phosphate isomerase (A5PISO), EC 5.3.1.13
   D-ribulose 5-phosphate(2-) ⇌ D-Arabinose 5-phosphate  (cytoplasm)
   Genes: ERR2221115.contigs.RAST.CDS.1327

2. D-arabitol dehydrogenase (ABTDG), EC 1.1.1.11
   D-Arabitol + NAD+ ⇌ H+ + NADH + D-xylulose  (cytoplasm)
   Genes: ERR2221115.contigs.RAST.CDS.5104

3. xylose isomerase (XYLI1), EC 5.3.1.5
   aldehydo-D-xylose ⇌ D-xylulose  (cytoplasm)
   Genes: ERR2221115.contigs.RAST.CDS.889 or ERR2221115.contigs.RAST.CDS.2813

4. L-arabinitol:NADP oxidoreductase (ABTOXy), EC 1.1.1.21
   L-arabinitol + NADP+ ⇌ L-arabinose + H+ + NADPH  (cytoplasm)

5. L-arabinose isomerase (ARAI), EC 5.3.1.4
   L-arabinose ⇌ L-Ribulose  (cytoplasm)
   Genes: ERR2221115.contigs.RAST.CDS.3785

6. altronate hydrolase (ALTRH), EC 4.2.1.7
   D-Altronate → 2-Dehydro-3-deoxy-D-gluconate + H2O  (cytoplasm)
   Genes: ERR2221115.contigs.RAST.CDS.4504

7. 2-dehydro-3-deoxygluconokinase (DDGLK), EC 2.7.1.178, 2.7.1.45
   2-Dehydro-3-deoxy-D-gluconate + ATP → 2-Dehydro-3-deoxy-D-gluconate 6-phosphate + ADP + H+  (cytoplasm)
   Genes: ERR2221115.contigs.RAST.CDS.2759

8. glucuronate isomerase (D-glucuronate) (GUI1), EC 5.3.1.12
   D-glucuronate ⇌ D-Fructuronate  (cytoplasm)
   Genes: ERR2221115.contigs.RAST.CDS.4503

9. Mannonate oxidoreductase (MANAO), EC 1.1.1.57
   D-Mannonate + NAD+ ⇌ D-Fructuronate + H+ + NADH  (cytoplasm)
   Genes: ERR2221115.contigs.RAST.CDS.3955

10. glucuronate isomerase (D-galacturonate) (GUI2), EC 5.3.1.12
   D-Galacturonate ⇌ D-Tagaturonate  (cytoplasm)
   Genes: ERR2221115.contigs.RAST.CDS.4503

11. tagaturonate reductase (TAGURr), EC 1.1.1.58
   D-Altronate + NAD+ ⇌ H+ + NADH + D-Tagaturonate  (cytoplasm)
   Genes: ERR2221115.contigs.RAST.CDS.4023

12. 3-keto-L-gulonate 6-phosphate decarboxylase (KG6PDC), EC 4.1.1.85
   3-keto-L-gulonate-6-phosphate + H+ → CO2 + L-Xylulose 5-phosphate  (cytoplasm)
   Genes: ERR2221115.contigs.RAST.CDS.2076

13. L-ribulose-5-phosphate 3-epimerase (RB5PE)
   L-Ribulose 5-phosphate ⇌ L-Xylulose 5-phosphate  (cytoplasm)
   Genes: ERR2221115.contigs.RAST.CDS.2075

14. Lacaldehyde reductase (R-propane-1,2-diol forming), NADPH (LCARRy), EC 1.1.1.21
   H+ + (R)-lactaldehyde + NADPH ⇌ (R)-propane-1,2-diol + NADP+  (cytoplasm)
   Genes: ERR2221115.contigs.RAST.CDS.3067

15. D-mannonate hydrolyase (MNNH), EC 4.2.1.8
   D-Mannonate → 2-Dehydro-3-deoxy-D-gluconate + H2O  (cytoplasm)
   Genes: ERR2221115.contigs.RAST.CDS.5039 or ERR2221115.contigs.RAST.CDS.1340

16. L-ribulose-phosphate 4-epimerase (RBP4E), EC 5.1.3.4
   L-Ribulose 5-phosphate ⇌ D-xylulose 5-phosphate(2-)  (cytoplasm)
   Genes: ERR2221115.contigs.RAST.CDS.3784

17. ribitol dehydrogenase (RBTDG), EC 1.1.1.56
   NAD+ + D-ribitol ⇌ H+ + NADH + D-ribulose  (cytoplasm)
   Genes: ERR2221115.contigs.RAST.CDS.5101

18. Rhamnulokinase (RMK2), EC 2.7.1.5
   ATP + L-xylulose ⇌ ADP + H+ + L-Xylulose 1-phosphate  (cytoplasm)
   Genes: ERR2221115.contigs.RAST.CDS.1152

Genes: ERR2221115.contigs.RAST.CDS.1327, ERR2221115.contigs.RAST.CDS.5104, ERR2221115.contigs.RAST.CDS.4504, ERR2221115.contigs.RAST.CDS.3785, ERR2221115.contigs.RAST.CDS.2759, ERR2221115.contigs.RAST.CDS.4503, ERR2221115.contigs.RAST.CDS.2076, ERR2221115.contigs.RAST.CDS.3067, ERR2221115.contigs.RAST.CDS.3955, ERR2221115.contigs.RAST.CDS.5039, ERR2221115.contigs.RAST.CDS.1340, ERR2221115.contigs.RAST.CDS.2075, ERR2221115.contigs.RAST.CDS.3784, ERR2221115.contigs.RAST.CDS.5101, ERR2221115.contigs.RAST.CDS.1152, ERR2221115.contigs.RAST.CDS.4023, ERR2221115.contigs.RAST.CDS.889, ERR2221115.contigs.RAST.CDS.2813